MapMan bin: Photosynthesis > photorespiration > glycine decarboxylase complex
Species: Triticum aestivum
Database: MapMan bin assignment (PLAZA 5.0)
Identifier: 1.3.4
Parent bin: Photosynthesis > photorespiration
Child terms with annotated genes: Photosynthesis > photorespiration > glycine decarboxylase complex > glycine dehydrogenase component P-protein (3); Photosynthesis > photorespiration > glycine decarboxylase complex > aminomethyltransferase component T-protein (3); Photosynthesis > photorespiration > glycine decarboxylase complex > dihydrolipoyl dehydrogenase component L-protein (6); Photosynthesis > photorespiration > glycine decarboxylase complex > lipoamide-containing component H-protein (6)

Photosynthesis > photorespiration > glycine decarboxylase complex > glycine dehydrogenase component P-protein (3):
LOC123061740, LOC123070375, LOC123078832

Photosynthesis > photorespiration > glycine decarboxylase complex > aminomethyltransferase component T-protein (3):
- LOC123046778 (aminomethyltransferase, mitochondrial)
- LOC123054633 (aminomethyltransferase, mitochondrial)
- LOC123190483 (aminomethyltransferase, mitochondrial)

Photosynthesis > photorespiration > glycine decarboxylase complex > dihydrolipoyl dehydrogenase component L-protein (6):
LOC123180603 LOC123114079 LOC123108104 LOC123180227 LOC123189229 LOC123038886

Photosynthesis > photorespiration > glycine decarboxylase complex > lipoamide-containing component H-protein (6):
LOC123132623 LOC123136660 LOC123138290 LOC123144153 LOC123145544 LOC543355
